Organism: Mus musculus (translated from human by orthology)
Evidence: text mining, prediction, high-throughput screens or automatic expansion of pathway diagrams; not curated as such by hand

Text-mined or predicted regulation:
- Transcription factors without a cited paper, each regulates transcription of [this gene product]: Ep300 [ENCODE-proximal]; Gata3 [PAZAR, DoRothEA confidence D]

Target: Mterf3
Identifier: Q8R3J4
Protein name: Transcription termination factor 3, mitochondrial